L-arginine degradation via ADI pathway in Actinocatenispora comari

Class: Amino-acid degradation. Proteins placed by automatic annotation (unreviewed entries).

Sub-pathway: carbamoyl phosphate from L-arginine
Step 1 of 2: arginine deiminase (EC 3.5.3.6). Genes: arcA (NUM_72540, A0A8J4AM72)
  L-arginine + H2O = L-citrulline + NH4(+) [RHEA:19597]
